Folate biosynthesis in Flavobacterium terrae DSM 18829
Subsystem of EMBL GEMs Flavobacterium terrae DSM 18829, a genome-scale metabolic model of Flavobacterium terrae DSM 18829. It holds 3 reactions and 3 genes.
The model file names no subsystems; reactions are grouped by the subsystem or pathway that their identifiers have in BiGG, VMH, KEGG or MetaCyc, so a group may be only a fragment of its pathway.

reaction | equation | compartment | EC | gene rule | PMID
Dihydroneopterin aldolase | Dihydroneopterin → Glycolaldehyde + 2 Amino 4 hydroxy 6 hydroxymethyl 7 8 dihydropteridine | cytosol | - | WP_073308100.1 | -
Dihydropteroate synthase | 4-Aminobenzoate + 2 Amino 4 hydroxy 6 hydroxymethyl 7 8 dihydropteridine → Dihydropteroate + H2O | cytosol | - | WP_073309396.1 | -
PABB | Chorismate + Ammonium → 4-amino-4-deoxychorismate + H2O | cytosol | 2.6.1.85 | WP_073311326.1 | -

Genes: WP_073308100.1, WP_073309396.1, WP_073311326.1